Organism: Dichanthelium oligosanthes
Source: PlantRegMap
Method: promoter scan with the factor's binding motif, no further support

Genes with the motif in their promoter (284):
Do000036.1, Do000135.1, Do000160.1, Do000302.1, Do000442.1, Do000458.1, Do000523.1, Do000544.1, Do000700.1, Do000713.1, Do000785.1, Do000833.1, Do001050.1, Do001125.1, Do001181.1, Do001198.1, Do001452.1, Do001855.1, Do001875.1, Do001942.1, Do001963.1, Do002108.1, Do002179.1, Do002181.1, Do002257.1,
Do002455.1, Do002502.1, Do002546.1, Do002592.1, Do002810.1, Do002995.1, Do003161.1, Do003360.1, Do003462.1, Do003539.1, Do003654.1, Do003851.1, Do003878.1, Do004000.1, Do004036.1, Do004118.1, Do004176.1, Do004199.1, Do004249.1, Do004464.1, Do004478.1, Do004482.1, Do004634.1, Do004647.1, Do004655.1,
Do004788.1, Do005077.1, Do005135.1, Do005283.1, Do005371.1, Do005405.1, Do005444.1, Do005474.1, Do005624.1, Do005727.1, Do005730.1, Do005809.1, Do005814.1, Do005885.1, Do005965.1, Do006161.1, Do006283.1, Do006418.1, Do006432.1, Do006446.1, Do006483.1, Do006527.1, Do006668.1, Do006750.1, Do006755.1,
Do006918.1, Do006931.1, Do006952.1, Do007024.1, Do007025.1, Do007278.1, Do007496.1, Do007507.1, Do007538.1, Do007640.1, Do007792.1, Do007796.1, Do007863.1, Do007887.1, Do007895.1, Do008127.1, Do008654.1, Do008800.1, Do008919.1, Do009134.1, Do009191.1, Do009207.1, Do009314.1, Do009335.1, Do009424.1,
Do009440.1, Do009482.1, Do009493.1, Do009548.1, Do009784.1, Do009840.1, Do009845.1, Do009958.1, Do009971.1, Do009974.1, Do009978.1, Do010057.1, Do010302.1, Do010304.1, Do010625.1, Do010927.1, Do011065.1, Do011072.1, Do011191.1, Do011285.1, Do011495.1, Do011658.1, Do011767.1, Do011903.1, Do012274.1,
Do012536.1, Do012690.1, Do013038.1, Do013052.1, Do013120.1, Do013587.1, Do013640.1, Do013723.1, Do013726.1, Do013858.1, Do013904.1, Do013908.1, Do014260.1, Do014295.1, Do014628.1, Do015037.1, Do015209.1, Do015238.1, Do015397.1, Do015668.1, Do015671.1, Do015859.1, Do015940.1, Do016023.1, Do016323.1,
Do016375.1, Do016553.1, Do016624.1, Do016697.1, Do016698.1, Do016821.1, Do016822.1, Do016876.1, Do016934.1, Do016965.1, Do017148.1, Do017158.1, Do017269.1, Do017369.1, Do017381.1, Do017500.1, Do017538.1, Do017572.1, Do017627.1, Do017654.1, Do017699.1, Do017755.1, Do018029.1, Do018178.1, Do018342.1,
Do018356.1, Do018385.1, Do018403.1, Do018549.1, Do018923.1, Do018925.1, Do018929.1, Do019015.1, Do019469.1, Do019584.1, Do019637.1, Do019643.1, Do019667.1, Do019681.1, Do019915.1, Do019926.1, Do019936.1, Do019951.1, Do019952.1, Do020143.1, Do020529.1, Do020547.1, Do020902.1, Do020956.1, Do021026.1,
Do021193.1, Do021274.1, Do021302.1, Do021421.1, Do021545.1, Do021547.1, Do021589.1, Do021745.1, Do021868.1, Do021893.1, Do022170.1, Do022178.1, Do022182.1, Do022272.1, Do022337.1, Do022355.1, Do022364.1, Do022752.1, Do022806.1, Do022900.1, Do023027.1, Do023063.1, Do023194.1, Do023459.1, Do023826.1,
Do024081.1, Do024090.1, Do024108.1, Do024171.1, Do024182.1, Do024469.1, Do024562.1, Do024688.1, Do024718.1, Do024729.1, Do024975.1, Do025168.1, Do025196.1, Do025313.1, Do025747.1, Do025781.1, Do025906.1, Do025982.1, Do026023.1, Do026025.1, Do026029.1, Do026048.1, Do026085.1, Do026159.1, Do026232.1,
Do026537.1, Do026544.1, Do026606.1, Do026672.1, Do026735.1, Do026839.1, Do026880.1, Do026947.1, Do026999.1, Do027071.1, Do027182.1, Do027604.1, Do027865.1, Do027901.1, Do028000.1, Do028130.1, Do028148.1, Do028197.1, Do028299.1, Do028333.1, Do028419.1, Do028498.1, Do028742.1, Do028809.1, Do028937.1,
Do029111.1, Do029166.1, Do029255.1, Do029343.1, Do029356.1, Do029503.1, Do029923.1, Do030029.1, Do030093.1

Regulon: Do008539.1 targets
